# Lipid metabolism > lipid degradation > fatty acid degradation > glyoxylate cycle

Organism: Aquilegia oxysepala
Source: MapMan bin assignment (PLAZA 5.0)

Lipid metabolism > lipid degradation > fatty acid degradation > glyoxylate cycle > citrate synthase (2):
Aqoxy1G01921, Aqoxy4G00197

Lipid metabolism > lipid degradation > fatty acid degradation > glyoxylate cycle > aconitase (2):
Aqoxy1G02147, Aqoxy6G01998

Lipid metabolism > lipid degradation > fatty acid degradation > glyoxylate cycle > isocitrate lyase (1):
Aqoxy4G01979

Lipid metabolism > lipid degradation > fatty acid degradation > glyoxylate cycle > malate synthase (1):
Aqoxy3G01456

Lipid metabolism > lipid degradation > fatty acid degradation > glyoxylate cycle > peroxisomal NAD-dependent malate dehydrogenase (1):
Aqoxy5G01880

Lipid metabolism > lipid degradation > fatty acid degradation > glyoxylate cycle > acetate-malate shunt (1):
Aqoxy2G02783

Identifier: 5.7.3.6
Parent bin: Lipid metabolism > lipid degradation > fatty acid degradation
Child terms with annotated genes: Lipid metabolism > lipid degradation > fatty acid degradation > glyoxylate cycle > citrate synthase (2); Lipid metabolism > lipid degradation > fatty acid degradation > glyoxylate cycle > aconitase (2); Lipid metabolism > lipid degradation > fatty acid degradation > glyoxylate cycle > isocitrate lyase (1); Lipid metabolism > lipid degradation > fatty acid degradation > glyoxylate cycle > malate synthase (1); Lipid metabolism > lipid degradation > fatty acid degradation > glyoxylate cycle > peroxisomal NAD-dependent malate dehydrogenase (1); Lipid metabolism > lipid degradation > fatty acid degradation > glyoxylate cycle > acetate-malate shunt (1)
